ATP6V1H: predicted functional interactions
Reactome functional interaction network. Organism: Homo sapiens.

- ATP6V1H has a predicted functional interaction (classifier score) with DMXL1 (0.89), DMXL2 (0.89), RAB7A (0.89), RNASEK (0.89).